L-histidine degradation into L-glutamate in Arsukibacterium ikkense

Class: Amino-acid degradation. Proteins placed by automatic annotation (unreviewed entries).

Sub-pathway: N-formimidoyl-L-glutamate from L-histidine
Step 1 of 3: histidine ammonia-lyase (EC 4.3.1.3). Genes: hutH (WG68_06255, A0A0M2V9N9)
  L-histidine = trans-urocanate + NH4(+) [RHEA:21232]
Step 2 of 3: urocanate hydratase (EC 4.2.1.49). Genes: hutU (WG68_06260, A0A0M2V6V8)
  4-imidazolone-5-propanoate = trans-urocanate + H2O [RHEA:13101]
Step 3 of 3: imidazolonepropionase (EC 3.5.2.7). Genes: hutI (WG68_06270, A0A0M2VB43)
  4-imidazolone-5-propanoate + H2O = N-formimidoyl-L-glutamate [RHEA:23660]
